L-isoleucine biosynthesis in Suhomyces tanzawaensis NRRL Y-17324

Class: Amino-acid biosynthesis. Proteins placed by automatic annotation (unreviewed entries).

Sub-pathway: 2-oxobutanoate from L-threonine
Step 1 of 1: threonine ammonia-lyase (EC 4.3.1.19). Genes: CANTADRAFT_20270 (A0A1E4SMI3)
  L-threonine = 2-oxobutanoate + NH4(+) [RHEA:22108]

Sub-pathway: L-isoleucine from 2-oxobutanoate
Step 1 of 4: acetolactate synthase (EC 2.2.1.6). Genes: CANTADRAFT_26553 (A0A1E4SG29)
  2 pyruvate + H(+) = (2S)-2-acetolactate + CO2 [RHEA:25249]
Step 2 of 4: ketol-acid reductoisomerase (NADP(+)) (EC 1.1.1.86); ketol-acid reductoisomerase [NAD(P)(+)] (EC 1.1.1.383). Genes: CANTADRAFT_87757 (A0A1E4SQV6)
  (2R)-2,3-dihydroxy-3-methylbutanoate + NADP(+) = (2S)-2-acetolactate + NADPH + H(+) [RHEA:22068]
  (2R,3R)-2,3-dihydroxy-3-methylpentanoate + NADP(+) = (S)-2-ethyl-2-hydroxy-3-oxobutanoate + NADPH + H(+) [RHEA:13493]
Step 3 of 4: dihydroxy-acid dehydratase (EC 4.2.1.9). Genes: CANTADRAFT_25941 (A0A1E4SLE4)
  (2R)-2,3-dihydroxy-3-methylbutanoate = 3-methyl-2-oxobutanoate + H2O [RHEA:24809]
  (2R,3R)-2,3-dihydroxy-3-methylpentanoate = (S)-3-methyl-2-oxopentanoate + H2O [RHEA:27694]

Not placed at a step:
Other members. Genes: CANTADRAFT_119297 (A0A1E4SQD8)
